Pentose phosphate pathway in Salinadaptatus halalkaliphilus

Class: Carbohydrate degradation. Proteins placed by automatic annotation (unreviewed entries).

Sub-pathway: D-ribose 5-phosphate from D-ribulose 5-phosphate (non-oxidative stage)
Step 1 of 1: ribose-5-phosphate isomerase (EC 5.3.1.6). Genes: rpiA (D8Y22_00295, A0A4S3TSC9)
  aldehydo-D-ribose 5-phosphate = D-ribulose 5-phosphate [RHEA:14657]

Sub-pathway: D-ribulose 5-phosphate from D-glucose 6-phosphate (oxidative stage)
Step 1 of 3: glucose-6-phosphate dehydrogenase [NAD(P)(+)] (EC 1.1.1.363). Genes: D8Y22_01315 (A0A4S3TVR2)
  D-glucose 6-phosphate + NAD(+) = 6-phospho-D-glucono-1,5-lactone + NADH + H(+) [RHEA:38215]

Not placed at a step:
Member: phosphogluconate dehydrogenase (NAD(+)-dependent, decarboxylating) (EC 1.1.1.343). Genes: gnd (D8Y22_08250, A0A4S3TRH6)
  6-phospho-D-gluconate + NAD(+) = D-ribulose 5-phosphate + CO2 + NADH [RHEA:33023]
